Organism: Dokdonella koreensis DS-123, genome GCF_001632775.1 (Gammaproteobacteria); 5 of 9 orthologous groups of one pathway present.

- UbiA, 4-hydroxybenzoate polyprenyltransferase (COG0382; EC 2.5.1.39): I596_RS17710 (WP_223303875.1, 294 aa), I596_RS18610 (WP_067652227.1, 298 aa)
- UbiH, 2-polyprenyl-6-methoxyphenol hydroxylase (COG0654; EC 1.14.13.240): I596_RS01875 (WP_067643369.1, 398 aa), I596_RS03025 (WP_067643998.1, 469 aa), I596_RS10040 (WP_067647214.1, 393 aa), I596_RS10045 (WP_067647217.1, 403 aa)
- AarF, Probable protein kinase of UbiI (COG0661): I596_RS17580 (WP_150132244.1, 555 aa)
- UbiG, 2-polyprenyl-6-hydroxyphenol methylase (COG2227; EC 2.1.1.222): I596_RS00330 (WP_083965251.1, 337 aa), I596_RS01895 (WP_067643378.1, 200 aa), I596_RS05255 (WP_067645171.1, 203 aa), I596_RS08790 (WP_083965470.1, 308 aa), I596_RS10010 (WP_067647196.1, 234 aa), I596_RS10425 (WP_067647409.1, 201 aa), I596_RS15675 (WP_067650060.1, 309 aa), I596_RS16870 (WP_067650639.1, 228 aa), I596_RS17690 (WP_067651043.1, 256 aa)
- COQ7, Demethoxyubiquinone hydroxylase (COG2941; EC 1.14.99.60): I596_RS10540 (WP_067647466.1, 213 aa)
Not found in this genome: UbiC (COG3161), UbiD (COG0043), UbiX (COG0163), COQ4 (COG5031)

Pathway or system: Ubiquinone biosynthesis.
